EMBL GEMs Streptococcus pseudoporcinus LQ 940 04: Cysteine Metabolism
Organism: Streptococcus pseudoporcinus LQ 940 04
12 reactions and 8 genes.
The model file names no subsystems; reactions are grouped by the subsystem or pathway that their identifiers have in BiGG, VMH, KEGG or MetaCyc, so a group may be only a fragment of its pathway.

reaction | equation | compartment | EC | gene rule | PMID
Alanyl aminopeptidase (cys-gly) | Cys-Gly + H2O → L-Cysteine + Glycine | cytosol | 3.4.13.18 | EL147_RS01330 or EL147_RS10115 | -
Cysteine synthase  Thiosulfate | O-Acetyl-L-serine + Reduced thioredoxin + Thiosulfate ⇌ Acetate + L-Cysteine + H+ + Sulfite + Oxidized thioredoxin | cytosol | 2.5.1.47, 2.5.1.49, 4.2.99.8 | cysK | -
Cysteine desulfurase | L-Cysteine → L-Alanine + Sulfur | cytosol | - | EL147_RS10115 | -
Sulfite reductase  NADPH2 | 5 H+ + 3 NADPH + Sulfite → 3 H2O + Hydrogen sulfide + 3 NADP+ | cytosol | 1.8.1.2 | EL147_RS09740 | -
Cysteine synthase | O-Acetyl-L-serine + Hydrogen sulfide → Acetate + L-Cysteine + H+ | cytosol | 2.5.1.65 | cysK | -
Cysteine synthase | O-Acetyl-L-serine + Hydrogen sulfide → Acetate + L-Cysteine | cytosol | 2.5.1.47, 2.5.1.65 | cysK | -
Sulfate adenyltransferase | ATP + GTP + H2O + Sulfate → Adenosine 5'-phosphosulfate + GDP + Phosphate + Diphosphate | cytosol | 2.7.7.4 | tuf | -
Adenylyl-sulfate kinase | Adenosine 5'-phosphosulfate + ATP → ADP + H+ + 3'-Phosphoadenylyl sulfate | cytosol | 2.7.1.25 | EL147_RS01740 | -
Phosphoadenylyl-sulfate reductase (thioredoxin) | 3'-Phosphoadenylyl sulfate + Reduced thioredoxin → 2 H+ + Adenosine 3',5'-bisphosphate + Sulfite + Oxidized thioredoxin | cytosol | 1.8.4.8 | trxA | -
3',5'-bisphosphate nucleotidase | H2O + Adenosine 3',5'-bisphosphate → AMP + Phosphate | cytosol | 3.1.3.7 | - | -
Serine O-acetyltransferase | Acetyl-CoA + L-Serine ⇌ O-Acetyl-L-serine + CoA | cytosol | 2.3.1.30 | cysE | -
O-acetyl-L-serine sulfhydrylase | O-Acetyl-L-serine + Thiosulfate → Acetate + S-Sulfo-L-cysteine | cytosol | 2.5.1.47 | cysK | -